# Ubiquinone and other terpenoid-quinone biosynthesis - Platalea leucorodia (Eurasian spoonbill)
KEGG pathway plec00130
Organism: Platalea leucorodia (Eurasian spoonbill) (Eukaryotes > Animals > Birds > Pelecaniformes)
Genes are placed on KEGG's reference pathway by orthology. The organism may not use every step.
Only part of this genome's gene assignments is listed here.
Class: Metabolism > Metabolism of cofactors and vitamins

Reactions
- 2-Polyprenyl-3-methyl-6-methoxy-1,4-benzoquinone => 2-Polyprenyl-3-methyl-5-hydroxy-6-methoxy-1,4-benzoquinone. 2-Polyprenyl-3-methyl-6-methoxy-1,4-benzoquinone + NADH + Oxygen <=> 2-Polyprenyl-3-methyl-5-hydroxy-6-methoxy-1,4-benzoquinone + NAD+ + H2O (R13408, EC 1.14.13.253). Catalysed by 3-demethoxyubiquinone 3-hydroxylase (NADH): COQ7 (309591509).
